DTTP biosynthesis in Lachancea quebecensis

Class: Pyrimidine metabolism. Proteins placed by automatic annotation (unreviewed entries).

Member: thymidylate synthase (EC 2.1.1.45). Genes: LAQU0_S20e00562g (A0A0P1KY09)
  dUMP + (6R)-5,10-methylene-5,6,7,8-tetrahydrofolate = 7,8-dihydrofolate + dTMP [RHEA:12104]
